DTTP biosynthesis in Pseudomonas deceptionensis

Class: Pyrimidine metabolism. Proteins placed by automatic annotation (unreviewed entries).

Member: thymidylate synthase (EC 2.1.1.45). Genes: thyA (SAMN04489800_1063, A0A0J6G8K3)
  dUMP + (6R)-5,10-methylene-5,6,7,8-tetrahydrofolate = 7,8-dihydrofolate + dTMP [RHEA:12104]
